L-tryptophan biosynthesis in Crocosphaera watsonii WH 8501

Class: Amino-acid biosynthesis. Proteins placed by automatic annotation (unreviewed entries).

Sub-pathway: L-tryptophan from chorismate
Step 1 of 5: anthranilate synthase (EC 4.1.3.27). Genes: trpE (CwatDRAFT_3694, Q4C3E6)
  chorismate + L-glutamine = anthranilate + pyruvate + L-glutamate + H(+) [RHEA:21732]
Step 2 of 5: anthranilate phosphoribosyltransferase (EC 2.4.2.18). Genes: trpD (CwatDRAFT_4965, Q4C6T6)
  N-(5-phospho-beta-D-ribosyl)anthranilate + diphosphate = 5-phospho-alpha-D-ribose 1-diphosphate + anthranilate [RHEA:11768]
Step 3 of 5: phosphoribosylanthranilate isomerase (EC 5.3.1.24). Genes: trpF (CwatDRAFT_4710, Q4C655)
  N-(5-phospho-beta-D-ribosyl)anthranilate = 1-(2-carboxyphenylamino)-1-deoxy-D-ribulose 5-phosphate [RHEA:21540]
Step 4 of 5: indole-3-glycerol-phosphate synthase (EC 4.1.1.48). Genes: trpC (CwatDRAFT_6707, Q4CAX0)
  1-(2-carboxyphenylamino)-1-deoxy-D-ribulose 5-phosphate + H(+) = (1S,2R)-1-C-(indol-3-yl)glycerol 3-phosphate + CO2 + H2O [RHEA:23476]
Step 5 of 5: tryptophan synthase (EC 4.2.1.20). Genes: trpA (CwatDRAFT_0507, Q4BVD5), trpB (CwatDRAFT_2817, Q4C1B9)
  (1S,2R)-1-C-(indol-3-yl)glycerol 3-phosphate + L-serine = D-glyceraldehyde 3-phosphate + L-tryptophan + H2O [RHEA:10532]
